Tryptophan metabolism in Cryptosporidium parvum (strain Iowa II)
Subsystem of Path2Models BMID000000141179, a genome-scale metabolic model of Cryptosporidium parvum (strain Iowa II). It holds 1 reaction and 1 gene.
The model assigns no subsystems; reactions are grouped by the KEGG pathway of their KEGG reaction, so a group may be only a fragment of its pathway. Arrows are two-way because the pipeline did not curate directions.

1. 3-(indol-3-yl)pyruvate carboxy-lyase [(2-indol-3-yl)acetaldehyde-forming], EC 4.1.1.43, 4.1.1.74
   H(+) + 3-(indol-3-yl)pyruvate <=> CO(2) + indole-3-acetaldehyde  (intracellular)
   Genes: cgd7_3120